Organism: Thioflavicoccus mobilis 8321, genome GCF_000327045.1 (Gammaproteobacteria); 6 of 9 orthologous groups of one pathway present.

- NadB, Aspartate oxidase (COG0029; EC 1.4.3.16): THIMO_RS01185 (WP_015279268.1, 572 aa), THIMO_RS09600 (WP_015280908.1, 540 aa)
  L-aspartate + O2 = iminosuccinate + H2O2
- NadA, Quinolinate synthase (COG0379; EC 2.5.1.72): THIMO_RS10705 (WP_015281118.1, 357 aa)
  iminosuccinate + dihydroxyacetone phosphate = quinolinate + phosphate + 2 H2O + H(+)
- NadC, Nicotinate-nucleotide pyrophosphorylase (COG0157; EC 2.4.2.19): THIMO_RS02955 (WP_015279609.1, 282 aa), THIMO_RS08280 (WP_015280650.1, 305 aa)
  nicotinate beta-D-ribonucleotide + CO2 + diphosphate = quinolinate + 5-phospho-alpha-D-ribose 1-diphosphate + 2 H(+)
- NadD, Nicotinate mononucleotide adenylyltransferase (COG1057; EC 2.7.7.18): THIMO_RS05140 (WP_015280029.1, 220 aa)
  nicotinate beta-D-ribonucleotide + ATP + H(+) = deamido-NAD(+) + diphosphate
- NadE, NAD+ synthase (COG0171; EC 6.3.1.5): THIMO_RS10495 (WP_083884715.1, 547 aa)
  deamido-NAD(+) + NH4(+) + ATP = AMP + diphosphate + NAD(+) + H(+)
- PncC, Nicotinamide mononucleotide deamidase (COG1546; EC 3.5.1.42): THIMO_RS11630 (WP_041603726.1, 164 aa)
  beta-nicotinamide D-ribonucleotide + H2O = nicotinate beta-D-ribonucleotide + NH4(+)
Not found in this genome: PncB (COG1488), NadR (COG1056), NadR3 (COG3172)

Pathway or system: NAD biosynthesis.
